Glutamate biosynthesis I

Organism: Lathyrus sativus
Source: Plant Reactome R-LST-1119596; GO: L-glutamate biosynthetic process (GO:0097054)

Inferred computationally, by protein orthology, from the curated rice pathway; names of forms and residue numbers follow that pathway's proteins.

Part of: Amino acid biosynthesis

Steps:

Step 1: glutamate synthase (NADPH)
L-Gln + 2OG + NADPH + H+ -> 2 L-Glu + NADP+
Takes place in: plastid stroma
Catalysed by: gene-LATHSAT_LOCUS4336 [cytosol], glutamate synthase (NADPH) activity (EC 1.4.1.13)
Where:
  L-Gln = L-glutamine zwitterion
  2OG = 2-oxoglutarate(2-)
  L-Glu = L-glutamate(1-)

Genes (1): gene-LATHSAT_LOCUS4336